KDO(2)-lipid A biosynthesis in Aliishimia ponticola

Class: Glycolipid biosynthesis. Proteins placed by automatic annotation (unreviewed entries).

Other members. Genes: acpP (E4Z66_01630, A0A4S4NJ81)
